DNA replication in Hydnomerulius pinastri MD-312

Class: Genetic information processing. Proteins placed by automatic annotation (unreviewed entries).

Member: ribonucleoside-diphosphate reductase (EC 1.17.4.1). Genes: HYDPIDRAFT_132257 (A0A0C9WFR7)
  a 2'-deoxyribonucleoside 5'-diphosphate + [thioredoxin]-disulfide + H2O = a ribonucleoside 5'-diphosphate + [thioredoxin]-dithiol [RHEA:23252]
